Glycolysis in Metschnikowia aff. pulcherrima

Class: Carbohydrate degradation. Proteins placed by automatic annotation (unreviewed entries).

Sub-pathway: D-glyceraldehyde 3-phosphate and glycerone phosphate from D-glucose
Step 1 of 4: hexokinase (EC 2.7.1.1); glucokinase (EC 2.7.1.2). Genes: MPUL0F03590 (METSCH_F03590, A0A4P6XT60)
  D-glucose + ATP = D-glucose 6-phosphate + ADP + H(+) [RHEA:17825]
  a D-hexose + ATP = a D-hexose 6-phosphate + ADP + H(+) [RHEA:22740]
  D-fructose + ATP = D-fructose 6-phosphate + ADP + H(+) [RHEA:16125]
Step 2 of 4: glucose-6-phosphate isomerase (EC 5.3.1.9). Genes: MPUL0A04520 (METSCH_A04520, A0A4P6XJW7)
  alpha-D-glucose 6-phosphate = beta-D-fructose 6-phosphate [RHEA:11816]
Step 3 of 4: 6-phosphofructokinase (EC 2.7.1.11). Genes: MPUL0A00790 (METSCH_A00790, A0A4P6XDG7), MPUL0E05900 (METSCH_E05900, A0A4P6XS11)
  beta-D-fructose 6-phosphate + ATP = beta-D-fructose 1,6-bisphosphate + ADP + H(+) [RHEA:16109]
Step 4 of 4: fructose-bisphosphate aldolase (EC 4.1.2.13). Genes: MPUL0C03240 (METSCH_C03240, A0A4P6XQM0)
  beta-D-fructose 1,6-bisphosphate = D-glyceraldehyde 3-phosphate + dihydroxyacetone phosphate [RHEA:14729]

Sub-pathway: D-glyceraldehyde 3-phosphate from glycerone phosphate
Step 1 of 1: triose-phosphate isomerase (EC 5.3.1.1). Genes: MPUL0D02170 (METSCH_D02170, A0A4P6XTF5)
  D-glyceraldehyde 3-phosphate = dihydroxyacetone phosphate [RHEA:18585]

Sub-pathway: pyruvate from D-glyceraldehyde 3-phosphate
Step 1 of 5: glyceraldehyde-3-phosphate dehydrogenase (phosphorylating) (EC 1.2.1.12); glyceraldehyde-3-phosphate dehydrogenase (NAD(P)(+)) (phosphorylating) (EC 1.2.1.59). Genes: METSCH_D04160 (A0A4P6XSI7)
  D-glyceraldehyde 3-phosphate + phosphate + NAD(+) = (2R)-3-phospho-glyceroyl phosphate + NADH + H(+) [RHEA:10300]
Step 3 of 5: phosphoglycerate mutase (2,3-diphosphoglycerate-dependent) (EC 5.4.2.11); phosphoglycerate mutase (2,3-diphosphoglycerate-independent) (EC 5.4.2.12). Genes: MPUL0C06750 (METSCH_C06750, A0A4P6XQV5), MPUL0G00730 (METSCH_G00730, A0A4P6XXV0)
  (2R)-2-phosphoglycerate = (2R)-3-phosphoglycerate [RHEA:15901]
Step 4 of 5: phosphopyruvate hydratase (EC 4.2.1.11). Genes: MPUL0B10190 (METSCH_B10190, A0A4P6XKE8)
  (2R)-2-phosphoglycerate = phosphoenolpyruvate + H2O [RHEA:10164]
Step 5 of 5: pyruvate kinase (EC 2.7.1.40). Genes: MPUL0E01590 (METSCH_E01590, A0A4P6XQV1)
  pyruvate + ATP = phosphoenolpyruvate + ADP + H(+) [RHEA:18157]

Not placed at a step:
Other members. Genes: MPUL0C03030 (METSCH_C03030, A0A4P6XLW3), MPUL0B10670 (METSCH_B10670, A0A4P6XQ50)
